Organism: Bacillus benzoevorans. Proteins placed by automatic annotation (unreviewed entries).

Sub-pathway: heme O from protoheme
Step 1 of 1: heme o synthase (EC 2.5.1.141). Genes: ctaB (HNR53_000295, A0A7X0HMV0)
  heme b + (2E,6E)-farnesyl diphosphate + H2O = Fe(II)-heme o + diphosphate [RHEA:28070]

Pathway: heme O biosynthesis (porphyrin-containing compound metabolism) in Bacillus benzoevorans.
